Pathway: Biosynthesis of vancomycin group antibiotics - Streptomyces tuirus
KEGG pathway stui01055
Organism: Streptomyces tuirus (Prokaryotes > Bacteria > Actinomycetota > Streptomyces)
Genes are placed on KEGG's reference pathway by orthology. The organism may not use every step.
Class: Metabolism > Metabolism of terpenoids and polyketides

## Reactions
* dTDP-glucose => dTDP-4-oxo-6-deoxy-D-glucose. dTDP-glucose <=> dTDP-4-oxo-6-deoxy-D-glucose + H2O (R06513, EC 4.2.1.46). Catalysed by dTDP-glucose 4,6-dehydratase: GCM10017668_04200, GCM10017668_56680, GCM10017668_67180.
* (S)-4-Hydroxymandelate => 4-Hydroxyphenylglyoxylate. (S)-4-Hydroxymandelate + Oxygen <=> 4-Hydroxyphenylglyoxylate + Hydrogen peroxide (R06633, EC 1.1.3.46). Catalysed by 4-hydroxymandelate oxidase: GCM10017668_03330.
